# BMP6
Organism: Equus caballus

Receptors in cell-cell communication lists:
- ACVR1: listed by ConnectomeDB2025; inferred from the human pair; PMID 10504300
- ACVR2A: listed by ConnectomeDB2025; inferred from the human pair; PMID 10504300
- ACVR2B: listed by ConnectomeDB2025; inferred from the human pair; PMID 10504300
- ACVRL1: listed by ConnectomeDB2025; inferred from the human pair; PMID 10504300
- BMPR1A: listed by ConnectomeDB2025; inferred from the human pair; PMID 10504300, 11401330
- BMPR1B: listed by ConnectomeDB2025; inferred from the human pair; PMID 10504300
- BMPR2: listed by ConnectomeDB2025; inferred from the human pair; PMID 10504300
- HJV: listed by ConnectomeDB2025; inferred from the human pair; PMID 23029472
- RGMA: listed by ConnectomeDB2025; inferred from the human pair; PMID 23029472
- RGMB: listed by ConnectomeDB2025; inferred from the human pair; PMID 23029472